# Cationic antimicrobial peptide (CAMP) resistance - Sporosarcina pasteurii
KEGG pathway spae01503
Organism: Sporosarcina pasteurii (Prokaryotes > Bacteria > Bacilli > Sporosarcina)
Derived from the reference map by orthology, which does not show that the pathway is active here.
Only part of this genome's gene assignments is listed here.
Class: Human Diseases > Drug resistance: antimicrobial

Cationic antimicrobial peptides (CAMPs) play an important role in host defense against microbial infection and are key components of the innate immune response. These are found among all classes of life ranging from prokaryotes to humans. In addition to the natural peptides, thousands of synthetic variants have been produced. CAMPs weaken the integrity of the bacterial inner and outer membranes and subsequently kill bacterial cells. On the other hand, bacteria have developed a number of mechanisms against CAMPs. These resistance mechanisms include decreased affinity to CAMPs by substitution of anionic cell surface constituents with cationic molecules; biosynthesis and crosslinking of cell envelope components; external trapping mechanisms that bind or neutralize the CAMPs by direct secretion of proteins, or the release of CAMPs binding molecules from the host cell surface; membrane efflux pumps; and production of peptidases.

Genes:
E2C16_05050: N-acetylmuramoyl-L-alanine amidase [K01448; EC 3.5.1.28]
E2C16_14430: N-acetylmuramoyl-L-alanine amidase [K01448; EC 3.5.1.28]
E2C16_01940: serine protease [K04771; EC 3.4.21.107]
E2C16_11285: serine protease [K04771; EC 3.4.21.107]
